Organism: Arabidopsis thaliana
Source: MapMan bin assignment (MapMan store resource 532)

Genes assigned to this bin (2):
- AT3G15710 (Peptidase S24/S26A/S26B/S26C family protein)
- AT1G52600 (Peptidase S24/S26A/S26B/S26C family protein)

MapMan bin: Protein modification > targeting peptide maturation > endomembrane system > SPC endoplasmic signal peptidase complex > catalytic component SEC11
Identifier: 18.11.1.1.1
Parent bin: Protein modification > targeting peptide maturation > endomembrane system > SPC endoplasmic signal peptidase complex
